Glycogen biosynthesis in Clostridium fessum

Class: Glycan biosynthesis. Proteins placed by automatic annotation (unreviewed entries).

Member: glucose-1-phosphate adenylyltransferase (EC 2.7.7.27). Genes: glgC (C7U56_13785, A0A2T3FKZ2)
  alpha-D-glucose 1-phosphate + ATP + H(+) = ADP-alpha-D-glucose + diphosphate [RHEA:12120]
Member: starch synthase (EC 2.4.1.21). Genes: glgA (C7U56_07530, A0A2T3FR11)
  [(1->4)-alpha-D-glucosyl](n) + ADP-alpha-D-glucose = [(1->4)-alpha-D-glucosyl](n+1) + ADP + H(+) [RHEA:18189]
Other members. Genes: glgB (C7U56_14225, A0A2T3FL57)
